Teichoic acid biosynthesis - Azoarcus olearius BH72
KEGG pathway azo00552
Organism: Azoarcus olearius BH72 (Prokaryotes > Bacteria > Betaproteobacteria > Azoarcus)
The steps and any description are KEGG's general ones. This genome's genes are matched to them by orthology.
Class: Metabolism > Glycan biosynthesis and metabolism

Teichoic acids (TAs) are a class of cell surface glycopolymers found in the cell wall of Gram-positive bacteria. They are anionic polymers consisting of glycerol phosphate (GroP) or ribitol phosphate (RboP) repeat units linked by phosphodiester bonds. There are two types of teichoic acids: wall teichoic acid (WTA), which is attached to peptidoglycan by a disaccharide linkage unit, and lipoteichoic acid (LTA), which is attached to the plasma membrane by the Glc-DAG anchor. The repat units of both WTA and LTA may further be modified by glycosyl residues and/or D-alanine esters, generating structural variations.

## Reactions
  di-trans,poly-cis-Undecaprenyl diphosphate => di-trans,poly-cis-Undecaprenyl phosphate. di-trans,poly-cis-Undecaprenyl diphosphate + H2O <=> di-trans,poly-cis-Undecaprenyl phosphate + Orthophosphate (R05627, EC 3.6.1.27). Catalysed by undecaprenyl-diphosphatase: uppP (azo0712); undecaprenyl-diphosphatase: azo1786.
  CDP-glycerol + 4-O-[(2R)-1-Glycerophospho]-N-acetyl-beta-D-mannosaminyl-(1->4)-N-acetyl-alpha-D-glucosaminyl-diphospho-ditrans,octacis-undecaprenol => PolyGroP-WTA. n CDP-glycerol + 4-O-[(2R)-1-Glycerophospho]-N-acetyl-beta-D-mannosaminyl-(1->4)-N-acetyl-alpha-D-glucosaminyl-diphospho-ditrans,octacis-undecaprenol <=> n CMP + PolyGroP-WTA (R12861, EC 2.7.8.12). Catalysed by CDP-glycerol glycerophosphotransferase: azo2701.
  UDP-D-glucose + 1,2-Diacyl-sn-glycerol => alpha-Glc-DAG. UDP-D-glucose + 1,2-Diacyl-sn-glycerol <=> UDP + alpha-Glc-DAG (R12902, EC 2.4.1.337). Catalysed by 1,2-diacylglycerol 3-alpha-glucosyltransferase: azo0965.
